Protein export - Monodelphis domestica (gray short-tailed opossum)
KEGG pathway mdo03060
Organism: Monodelphis domestica (gray short-tailed opossum) (Eukaryotes > Animals > Mammals > Didelphimorphia)
Genes are placed on KEGG's reference pathway by orthology. The organism may not use every step.
Class: Genetic Information Processing > Folding, sorting and degradation

## Genes
  OXA1L (100030359): OXA1L, mitochondrial inner membrane protein [K03217]
  SRP54 (100010935): signal recognition particle 54 [K03106; EC 3.6.5.4]
  100617777: signal recognition particle 54 kDa protein [K03106; EC 3.6.5.4]
  SEC61A1 (100027900): Sec61 translocon alpha 1 subunit [K10956]
  SEC61A2 (100013623): Sec61 translocon alpha 2 subunit [K10956]
  SEC61B (100011332): Sec61 translocon beta subunit [K09481]
  SEC61G (100018497): Sec61 translocon gamma subunit [K07342]
  SEC62 (100011374): SEC62 homolog, preprotein translocation factor [K12275]
  SEC63 (100021554): SEC63 homolog, protein translocation regulator [K09540]
  HSPA5 (100015941): heat shock protein family [K09490; EC 5.6.1.10]
  SRP9 (100019130): signal recognition particle 9 [K03109]
  SRP14 (100031806): signal recognition particle 14 [K03104]
  SRP72 (100012449): signal recognition particle 72 [K03108]
  SRP68 (100022358): signal recognition particle 68 [K03107]
  SRP19 (100022204): signal recognition particle 19 [K03105]
  SRPRA (100016574): SRP receptor alpha subunit [K13431]
  SRPRB (100617644): SRP receptor beta subunit [K12272]
  GET3 (100009968): arsA arsenite transporter, ATP-binding, homolog 1 (bacterial) [K01551; EC 7.3.2.7, 7.3.-.-]
  GET4 (100028113): golgi to ER traffic protein 4 [K23387]
  UBL4A (724043): ubiquitin like 4A [K23388]
  UBL4B (724042): ubiquitin like 4B [K23388]
  BAG6 (100024967): BCL2 associated athanogene 6 [K23390]
  SGTA (100020424): small glutamine rich tetratricopeptide repeat containing alpha [K16365]
  GET1 (100017496): tryptophan rich basic protein [K22384]
  TMEM208 (100020186): transmembrane protein 208 [K27164]
  SPCS1 (100030882): signal peptidase complex subunit 1 [K12946; EC 3.4.-.-]
  SPCS2 (100012713): signal peptidase complex subunit 2 [K12947; EC 3.4.-.-]
  SPCS3 (100017815): signal peptidase complex subunit 3 [K12948; EC 3.4.-.-]
  SEC11C (100021966): SEC11 homolog C, signal peptidase complex subunit [K13280; EC 3.4.21.89]
  SEC11A (100010917): SEC11 homolog A, signal peptidase complex subunit [K13280; EC 3.4.21.89]
  IMMP1L (100022870): inner mitochondrial membrane peptidase subunit 1 [K09647; EC 3.4.21.-]
  IMMP2L (100021306): inner mitochondrial membrane peptidase subunit 2 [K09648; EC 3.4.21.-]
